MapMan bin: Coenzyme metabolism > prenylquinone biosynthesis > solanesyl diphosphate synthase activities > solanesyl diphosphate synthase (SPS1/2)
Species: Actinidia chinensis
Database: MapMan bin assignment (PLAZA 5.0)
Identifier: 7.8.2.1
Parent bin: Coenzyme metabolism > prenylquinone biosynthesis > solanesyl diphosphate synthase activities

Genes assigned to this bin (2):
- Actinidia12617
- Actinidia07515
